Terpenoid backbone biosynthesis - Rickettsia monacensis
KEGG pathway rmc00900
Organism: Rickettsia monacensis (Prokaryotes > Bacteria > Alphaproteobacteria > Rickettsia)
Genes are placed on KEGG's reference pathway by orthology. The organism may not use every step.
Class: Metabolism > Metabolism of terpenoids and polyketides

Reactions:
* Acetyl-CoA <=> Acetoacetyl-CoA. 2 Acetyl-CoA <=> CoA + Acetoacetyl-CoA (R00238, EC 2.3.1.9). Catalysed by acetyl-CoA C-acetyltransferase: phbA (RMONA_03085).
* trans-Anhydromevalonate 5-phosphate => Isopentenyl phosphate. trans-Anhydromevalonate 5-phosphate <=> Isopentenyl phosphate + CO2 (R12895, EC 4.1.1.126). Catalysed by flavin prenyltransferase: ubiX (RMONA_07175).
* trans,trans-Farnesyl diphosphate => di-trans,poly-cis-Undecaprenyl diphosphate. trans,trans-Farnesyl diphosphate + 8 Isopentenyl diphosphate <=> di-trans,poly-cis-Undecaprenyl diphosphate + 8 Diphosphate (R06447, EC 2.5.1.31). Catalysed by undecaprenyl diphosphate synthase: ispU (RMONA_05160).
* trans,trans-Farnesyl diphosphate => all-trans-Octaprenyl diphosphate. trans,trans-Farnesyl diphosphate + 5 Isopentenyl diphosphate <=> all-trans-Octaprenyl diphosphate + 5 Diphosphate (R09248, EC 2.5.1.90). Catalysed by octaprenyl-diphosphate synthase: ispB (RMONA_06440).
